Organism: Leucobacter viscericola. Proteins placed by automatic annotation (unreviewed entries).

Sub-pathway: glycine from L-threonine
Step 2 of 2: glycine C-acetyltransferase (EC 2.3.1.29). Genes: kbl (G7068_06465, A0A6G7XEK4)
  glycine + acetyl-CoA = (2S)-2-amino-3-oxobutanoate + CoA [RHEA:20736]

Pathway: L-threonine degradation via oxydo-reductase pathway (amino-acid degradation) in Leucobacter viscericola.
